Regulon: AHYPO_010719 targets
Species: Amaranthus hypochondriacus
Database: PlantRegMap
Method: promoter scan with the factor's binding motif, no further support

Genes with the motif in their promoter (340):
AHYPO_000031, AHYPO_000081, AHYPO_000263, AHYPO_000320, AHYPO_000400, AHYPO_000440, AHYPO_000489, AHYPO_000501, AHYPO_000544, AHYPO_000611, AHYPO_000672, AHYPO_000717, AHYPO_001148, AHYPO_001192, AHYPO_001302, AHYPO_001318, AHYPO_001320, AHYPO_001367, AHYPO_001372, AHYPO_001623, AHYPO_001650, AHYPO_001745, AHYPO_001848, AHYPO_001995, AHYPO_002003,
AHYPO_002120, AHYPO_002146, AHYPO_002187, AHYPO_002362, AHYPO_002467, AHYPO_002476, AHYPO_002613, AHYPO_002661, AHYPO_002667, AHYPO_002690, AHYPO_002736, AHYPO_002785, AHYPO_002836, AHYPO_002914, AHYPO_002915, AHYPO_003156, AHYPO_003157, AHYPO_003195, AHYPO_003202, AHYPO_003204, AHYPO_003289, AHYPO_003328, AHYPO_003408, AHYPO_003413, AHYPO_003430,
AHYPO_003443, AHYPO_003474, AHYPO_003519, AHYPO_003530, AHYPO_003559, AHYPO_003670, AHYPO_003982, AHYPO_004165, AHYPO_004287, AHYPO_004537, AHYPO_004546, AHYPO_004581, AHYPO_004632, AHYPO_004689, AHYPO_004756, AHYPO_004796, AHYPO_004899, AHYPO_005075, AHYPO_005113, AHYPO_005187, AHYPO_005224, AHYPO_005302, AHYPO_005328, AHYPO_005389, AHYPO_005467,
AHYPO_005471, AHYPO_005552, AHYPO_005562, AHYPO_005659, AHYPO_005735, AHYPO_005844, AHYPO_005895, AHYPO_005969, AHYPO_006006, AHYPO_006051, AHYPO_006121, AHYPO_006186, AHYPO_006282, AHYPO_006286, AHYPO_006297, AHYPO_006490, AHYPO_006562, AHYPO_006577, AHYPO_006606, AHYPO_006698, AHYPO_006750, AHYPO_006776, AHYPO_007004, AHYPO_007089, AHYPO_007097,
AHYPO_007144, AHYPO_007239, AHYPO_007323, AHYPO_007382, AHYPO_007498, AHYPO_007547, AHYPO_007551, AHYPO_007674, AHYPO_008004, AHYPO_008055, AHYPO_008065, AHYPO_008182, AHYPO_008296, AHYPO_008305, AHYPO_008327, AHYPO_008381, AHYPO_008409, AHYPO_008466, AHYPO_008504, AHYPO_008512, AHYPO_008552, AHYPO_008554, AHYPO_008618, AHYPO_008630, AHYPO_008796,
AHYPO_008865, AHYPO_009001, AHYPO_009239, AHYPO_009398, AHYPO_009416, AHYPO_009419, AHYPO_009699, AHYPO_009703, AHYPO_009721, AHYPO_009757, AHYPO_009767, AHYPO_009768, AHYPO_009797, AHYPO_009816, AHYPO_009821, AHYPO_009841, AHYPO_009861, AHYPO_009996, AHYPO_010058, AHYPO_010066, AHYPO_010101, AHYPO_010166, AHYPO_010325, AHYPO_010381, AHYPO_010490,
AHYPO_010543, AHYPO_010629, AHYPO_010650, AHYPO_010670, AHYPO_010719, AHYPO_010741, AHYPO_010869, AHYPO_010906, AHYPO_010930, AHYPO_010970, AHYPO_011087, AHYPO_011119, AHYPO_011330, AHYPO_011454, AHYPO_011477, AHYPO_011511, AHYPO_011522, AHYPO_011610, AHYPO_011700, AHYPO_011704, AHYPO_011828, AHYPO_011841, AHYPO_011888, AHYPO_011895, AHYPO_012085,
AHYPO_012095, AHYPO_012246, AHYPO_012253, AHYPO_012342, AHYPO_012398, AHYPO_012440, AHYPO_012441, AHYPO_012483, AHYPO_012499, AHYPO_012632, AHYPO_012729, AHYPO_012914, AHYPO_012998, AHYPO_013059, AHYPO_013094, AHYPO_013119, AHYPO_013171, AHYPO_013220, AHYPO_013234, AHYPO_013318, AHYPO_013343, AHYPO_013428, AHYPO_013438, AHYPO_013451, AHYPO_013575,
AHYPO_013632, AHYPO_013644, AHYPO_013688, AHYPO_013724, AHYPO_013736, AHYPO_013742, AHYPO_013751, AHYPO_013764, AHYPO_013872, AHYPO_014038, AHYPO_014137, AHYPO_014159, AHYPO_014420, AHYPO_014483, AHYPO_014490, AHYPO_014592, AHYPO_014710, AHYPO_014816, AHYPO_014943, AHYPO_014944, AHYPO_014957, AHYPO_015011, AHYPO_015131, AHYPO_015222, AHYPO_015244,
AHYPO_015301, AHYPO_015423, AHYPO_015438, AHYPO_015893, AHYPO_015917, AHYPO_016020, AHYPO_016093, AHYPO_016191, AHYPO_016203, AHYPO_016212, AHYPO_016221, AHYPO_016300, AHYPO_016369, AHYPO_016470, AHYPO_016563, AHYPO_016588, AHYPO_016663, AHYPO_016754, AHYPO_016785, AHYPO_016880, AHYPO_016905, AHYPO_016915, AHYPO_016931, AHYPO_016941, AHYPO_016999,
AHYPO_017000, AHYPO_017036, AHYPO_017098, AHYPO_017192, AHYPO_017230, AHYPO_017261, AHYPO_017277, AHYPO_017377, AHYPO_017454, AHYPO_017475, AHYPO_017622, AHYPO_017657, AHYPO_017684, AHYPO_017728, AHYPO_017960, AHYPO_017984, AHYPO_018026, AHYPO_018068, AHYPO_018156, AHYPO_018232, AHYPO_018269, AHYPO_018351, AHYPO_018379, AHYPO_018455, AHYPO_018536,
AHYPO_018552, AHYPO_018631, AHYPO_018844, AHYPO_018874, AHYPO_018959, AHYPO_019077, AHYPO_019122, AHYPO_019280, AHYPO_019315, AHYPO_019364, AHYPO_019401, AHYPO_019427, AHYPO_019464, AHYPO_019479, AHYPO_019516, AHYPO_019549, AHYPO_019611, AHYPO_019763, AHYPO_019843, AHYPO_019851, AHYPO_019868, AHYPO_019935, AHYPO_020206, AHYPO_020305, AHYPO_020309,
AHYPO_020439, AHYPO_020445, AHYPO_020456, AHYPO_020530, AHYPO_020545, AHYPO_020582, AHYPO_020598, AHYPO_020641, AHYPO_020736, AHYPO_020746, AHYPO_021080, AHYPO_021205, AHYPO_021251, AHYPO_021265, AHYPO_021280, AHYPO_021400, AHYPO_021553, AHYPO_021554, AHYPO_021602, AHYPO_021640, AHYPO_021644, AHYPO_021774, AHYPO_021874, AHYPO_021943, AHYPO_021951,
AHYPO_021981, AHYPO_022021, AHYPO_022052, AHYPO_022065, AHYPO_022154, AHYPO_022169, AHYPO_022284, AHYPO_022323, AHYPO_022373, AHYPO_022408, AHYPO_022541, AHYPO_022612, AHYPO_022786, AHYPO_022829, AHYPO_023007
